AGORA2 Blautia wexlerae ERR1022377: Glycerophospholipid metabolism (part 2 of 2)
Organism: Blautia wexlerae ERR1022377
155 reactions and 21 genes.

82. anteisoheptadecanoyl-phosphatidate cytidylyltransferase, EC 2.7.7.41
   CTP + proton + 1,2-dianteisoheptadecanoyl-sn-glycerol 3-phosphate (14-methyl-hexadecanoyl, anteiso-C17) → CDP-1,2-dianteisoheptadecanoylglycerol (14-methyl-hexadecanoyl, anteiso-C17) + Diphosphate  (cytosol)
   Genes: ERR1022377.contigs.RAST.CDS.362
   MetaNetX MNXR80502

83. anteisoheptadecanoyl-CDPdiacylglycerolsn-glycerol-3-phosphate 3-phosphatidyltransferase, EC 2.7.8.5
   CDP-1,2-dianteisoheptadecanoylglycerol (14-methyl-hexadecanoyl, anteiso-C17) + Glycerol 3-phosphate → CMP + proton + Phosphatidylglycerophosphate (14-methyl-hexadecanoyl, anteiso-C17)  (cytosol)
   Genes: ERR1022377.contigs.RAST.CDS.3847
   MetaNetX MNXR28717

84. anteisoheptadecanoyl-Phosphatidylglycerophosphate phosphohydrolase, EC 3.1.3.27
   Water + Phosphatidylglycerophosphate (14-methyl-hexadecanoyl, anteiso-C17) → Phosphatidylglycerol (14-methyl-hexadecanoyl, anteiso-C17) + hydrogenphosphate  (cytosol)
   MetaNetX MNXR28723

85. anteisoheptadecanoyl-CDPdiacylglycerol-serine O-phosphatidyltransferase, EC 2.7.8.8
   CDP-1,2-dianteisoheptadecanoylglycerol (14-methyl-hexadecanoyl, anteiso-C17) + L-serine → CMP + proton + Phosphatidylserine (14-methyl-hexadecanoyl, anteiso-C17)  (cytosol)
   Genes: ERR1022377.contigs.RAST.CDS.3583
   MetaNetX MNXR28684

86. anteisoheptadecanoyl-phosphatidylserine decarboxylase, EC 4.1.1.65
   proton + Phosphatidylserine (14-methyl-hexadecanoyl, anteiso-C17) → Carbon dioxide + Phosphatidylethanolamine (14-methyl-hexadecanoyl, anteiso-C17)  (cytosol)
   Genes: ERR1022377.contigs.RAST.CDS.3582
   MetaNetX MNXR28690

87. isotetradecanoyl-glycerol-3-phosphate O-acyltransferase, EC 2.3.1.15
   Glycerol 3-phosphate + proton + fa1coa,Iso-C14:0 CoA Isotetradecanoyl-CoA → 1-isotetradecanoyl-sn-glycerol 3-phosphate (12-methyl-tridecanoyl, iso-C14) + Coenzyme A  (cytosol)
   Genes: ERR1022377.contigs.RAST.CDS.3700 and ERR1022377.contigs.RAST.CDS.3815
   MetaNetX MNXR28664

88. isotetradecanoyl-1-acylglycerol-3-phosphate O-acyltransferase, EC 2.3.1.51
   1-isotetradecanoyl-sn-glycerol 3-phosphate (12-methyl-tridecanoyl, iso-C14) + fa1coa,Iso-C14:0 CoA Isotetradecanoyl-CoA → Coenzyme A + proton + 1,2-diisotetradecanoyl-sn-glycerol 3-phosphate (12-methyl-tridecanoyl, iso-C14)  (cytosol)
   Genes: ERR1022377.contigs.RAST.CDS.3864 or ERR1022377.contigs.RAST.CDS.3222
   MetaNetX MNXR28673

89. isotetradecanoyl-phosphatidate cytidylyltransferase, EC 2.7.7.41
   CTP + proton + 1,2-diisotetradecanoyl-sn-glycerol 3-phosphate (12-methyl-tridecanoyl, iso-C14) → CDP-1,2-diisotetradecanoylglycerol (12-methyl-tridecanoyl, iso-C14) + Diphosphate  (cytosol)
   Genes: ERR1022377.contigs.RAST.CDS.362
   MetaNetX MNXR80503

90. isotetradecanoyl-CDPdiacylglycerolsn-glycerol-3-phosphate 3-phosphatidyltransferase, EC 2.7.8.5
   CDP-1,2-diisotetradecanoylglycerol (12-methyl-tridecanoyl, iso-C14) + Glycerol 3-phosphate → CMP + proton + Phosphatidylglycerophosphate (12-methyltridecanoyl, iso-C14)  (cytosol)
   Genes: ERR1022377.contigs.RAST.CDS.3847
   MetaNetX MNXR28718

91. isotetradecanoyl-CDPdiacylglycerol-serine O-phosphatidyltransferase, EC 2.7.8.8
   CDP-1,2-diisotetradecanoylglycerol (12-methyl-tridecanoyl, iso-C14) + L-serine → CMP + proton + Phosphatidylserine (12-methyl-tridecanoyl, iso-C14)  (cytosol)
   Genes: ERR1022377.contigs.RAST.CDS.3583
   MetaNetX MNXR28685

92. isotetradecanoyl-phosphatidylserine decarboxylase, EC 4.1.1.65
   proton + Phosphatidylserine (12-methyl-tridecanoyl, iso-C14) → Carbon dioxide + Phosphatidylethanolamine (12-methyl-tridecanoyl, iso-C14)  (cytosol)
   Genes: ERR1022377.contigs.RAST.CDS.3582
   MetaNetX MNXR28691

93. isopentadecanoyl-glycerol-3-phosphate O-acyltransferase, EC 2.3.1.15
   Glycerol 3-phosphate + proton + fa3coa,Iso-C15:0 CoA Isopentadecanoyl-CoA → 1-isopentadecanoyl-sn-glycerol 3-phosphate (13-methyl-tetradecanoyl, iso-C15) + Coenzyme A  (cytosol)
   Genes: ERR1022377.contigs.RAST.CDS.3815 and ERR1022377.contigs.RAST.CDS.3700
   MetaNetX MNXR28665

94. isopentadecanoyl-1-acylglycerol-3-phosphate O-acyltransferase, EC 2.3.1.51
   1-isopentadecanoyl-sn-glycerol 3-phosphate (13-methyl-tetradecanoyl, iso-C15) + fa3coa,Iso-C15:0 CoA Isopentadecanoyl-CoA → Coenzyme A + proton + 1,2-diisopentadecanoyl-sn-glycerol 3-phosphate (13-methyl-tetradecanoyl, iso-C15)  (cytosol)
   Genes: ERR1022377.contigs.RAST.CDS.3864 or ERR1022377.contigs.RAST.CDS.3222
   MetaNetX MNXR28674

95. isopentadecanoyl-phosphatidate cytidylyltransferase, EC 2.7.7.41
   CTP + proton + 1,2-diisopentadecanoyl-sn-glycerol 3-phosphate (13-methyl-tetradecanoyl, iso-C15) → CDP-1,2-diisopentadecanoylglycerol (13-methyl-tetradecanoyl, iso-C15) + Diphosphate  (cytosol)
   Genes: ERR1022377.contigs.RAST.CDS.362
   MetaNetX MNXR80504

96. isopentadecanoyl-CDPdiacylglycerolsn-glycerol-3-phosphate 3-phosphatidyltransferase, EC 2.7.8.5
   CDP-1,2-diisopentadecanoylglycerol (13-methyl-tetradecanoyl, iso-C15) + Glycerol 3-phosphate → CMP + proton + Phosphatidylglycerophosphate (13-methyltetradecanoyl, iso-C15)  (cytosol)
   Genes: ERR1022377.contigs.RAST.CDS.3847
   MetaNetX MNXR28719

97. isopentadecanoyl-CDPdiacylglycerol-serine O-phosphatidyltransferase, EC 2.7.8.8
   CDP-1,2-diisopentadecanoylglycerol (13-methyl-tetradecanoyl, iso-C15) + L-serine → CMP + proton + Phosphatidylserine (13-methyl-tetradecanoyl, iso-C15)  (cytosol)
   Genes: ERR1022377.contigs.RAST.CDS.3583
   MetaNetX MNXR28686

98. isopentadecanoyl-phosphatidylserine decarboxylase, EC 4.1.1.65
   proton + Phosphatidylserine (13-methyl-tetradecanoyl, iso-C15) → Carbon dioxide + Phosphatidylethanolamine (13-methyl-tetradecanoyl, iso-C15)  (cytosol)
   Genes: ERR1022377.contigs.RAST.CDS.3582
   MetaNetX MNXR28692

99. isohexadecanoyl-glycerol-3-phosphate O-acyltransferase, EC 2.3.1.15
   Glycerol 3-phosphate + proton + fa6coa,Iso-C16:0 CoA Isohexadecanoyl-CoA → 1-isohexadecanoyl-sn-glycerol 3-phosphate (14-methyl-pentadecanoyl, iso-C16) + Coenzyme A  (cytosol)
   Genes: ERR1022377.contigs.RAST.CDS.3815 and ERR1022377.contigs.RAST.CDS.3700
   MetaNetX MNXR28667

100. isohexadecanoyl-1-acylglycerol-3-phosphate O-acyltransferase, EC 2.3.1.51
   1-isohexadecanoyl-sn-glycerol 3-phosphate (14-methyl-pentadecanoyl, iso-C16) + fa6coa,Iso-C16:0 CoA Isohexadecanoyl-CoA → Coenzyme A + proton + 1,2-diisohexadecanoyl-sn-glycerol 3-phosphate (14-methyl-pentadecanoyl, iso-C16)  (cytosol)
   Genes: ERR1022377.contigs.RAST.CDS.3222 or ERR1022377.contigs.RAST.CDS.3864
   MetaNetX MNXR28676

101. isohexadecanoyl-phosphatidate cytidylyltransferase, EC 2.7.7.41
   CTP + proton + 1,2-diisohexadecanoyl-sn-glycerol 3-phosphate (14-methyl-pentadecanoyl, iso-C16) → CDP-1,2-diisohexadecanoylglycerol (14-methyl-pentadecanoyl, iso-C16) + Diphosphate  (cytosol)
   Genes: ERR1022377.contigs.RAST.CDS.362
   MetaNetX MNXR80506

102. isohexadecanoyl-CDPdiacylglycerolsn-glycerol-3-phosphate 3-phosphatidyltransferase, EC 2.7.8.5
   CDP-1,2-diisohexadecanoylglycerol (14-methyl-pentadecanoyl, iso-C16) + Glycerol 3-phosphate → CMP + proton + Phosphatidylglycerophosphate (14-methylpentadecanoyl, iso-C16)  (cytosol)
   Genes: ERR1022377.contigs.RAST.CDS.3847
   MetaNetX MNXR28721

103. isohexadecanoyl-CDPdiacylglycerol-serine O-phosphatidyltransferase, EC 2.7.8.8
   CDP-1,2-diisohexadecanoylglycerol (14-methyl-pentadecanoyl, iso-C16) + L-serine → CMP + proton + Phosphatidylserine (14-methyl-pentadecanoyl, iso-C16)  (cytosol)
   Genes: ERR1022377.contigs.RAST.CDS.3583
   MetaNetX MNXR28688

104. isohexadecanoyl-phosphatidylserine decarboxylase, EC 4.1.1.65
   proton + Phosphatidylserine (14-methyl-pentadecanoyl, iso-C16) → Carbon dioxide + Phosphatidylethanolamine (14-methyl-pentadecanoyl, iso-C16)  (cytosol)
   Genes: ERR1022377.contigs.RAST.CDS.3582
   MetaNetX MNXR28694

105. isoheptadecanoyl-glycerol-3-phosphate O-acyltransferase, EC 2.3.1.15
   Glycerol 3-phosphate + fa11coa, Iso-C17:0 CoA Isoheptadecanoyl-CoA → 1-isoheptadecanoyl-sn-glycerol 3-phosphate (15-methyl-hexadecanoyl, iso-C17) + Coenzyme A  (cytosol)
   Genes: ERR1022377.contigs.RAST.CDS.3815 and ERR1022377.contigs.RAST.CDS.3700
   MetaNetX MNXR28662

106. isoheptadecanoyl-1-acylglycerol-3-phosphate O-acyltransferase, EC 2.3.1.51
   1-isoheptadecanoyl-sn-glycerol 3-phosphate (15-methyl-hexadecanoyl, iso-C17) + fa11coa, Iso-C17:0 CoA Isoheptadecanoyl-CoA → Coenzyme A + 1,2-diisoheptadecanoyl-sn-glycerol 3-phosphate (15-methyl-hexadecanoyl, iso-C17)  (cytosol)
   Genes: ERR1022377.contigs.RAST.CDS.3864 or ERR1022377.contigs.RAST.CDS.3222
   MetaNetX MNXR28672

107. isoheptadecanoyl-phosphatidate cytidylyltransferase, EC 2.7.7.41
   CTP + proton + 1,2-diisoheptadecanoyl-sn-glycerol 3-phosphate (15-methyl-hexadecanoyl, iso-C17) → CDP-1,2-diisoheptadecanoylglycerol (15-methyl-hexadecanoyl, iso-C17) + Diphosphate  (cytosol)
   Genes: ERR1022377.contigs.RAST.CDS.362
   MetaNetX MNXR80501

108. isoheptadecanoyl-CDPdiacylglycerolsn-glycerol-3-phosphate 3-phosphatidyltransferase, EC 2.7.8.5
   CDP-1,2-diisoheptadecanoylglycerol (15-methyl-hexadecanoyl, iso-C17) + Glycerol 3-phosphate → CMP + proton + Phosphatidylglycerophosphate (15-methyl-hexadecanoyl, iso-C17)  (cytosol)
   Genes: ERR1022377.contigs.RAST.CDS.3847
   MetaNetX MNXR28716

109. isoheptadecanoyl-Phosphatidylglycerophosphate phosphohydrolase, EC 3.1.3.27
   Water + Phosphatidylglycerophosphate (15-methyl-hexadecanoyl, iso-C17) → Phosphatidylglycerol (15-methyl-hexadecanoyl, iso-C17) + hydrogenphosphate  (cytosol)
   MetaNetX MNXR28722

110. isoheptadecanoyl-CDPdiacylglycerol-serine O-phosphatidyltransferase, EC 2.7.8.8
   CDP-1,2-diisoheptadecanoylglycerol (15-methyl-hexadecanoyl, iso-C17) + L-serine → CMP + proton + Phosphatidylserine (15-methyl-hexadecanoyl, iso-C17)  (cytosol)
   Genes: ERR1022377.contigs.RAST.CDS.3583
   MetaNetX MNXR28683

111. isoheptadecanoyl-phosphatidylserine decarboxylase, EC 4.1.1.65
   proton + Phosphatidylserine (15-methyl-hexadecanoyl, iso-C17) → Carbon dioxide + Phosphatidylethanolamine (15-methyl-hexadecanoyl, iso-C17)  (cytosol)
   Genes: ERR1022377.contigs.RAST.CDS.3582
   MetaNetX MNXR28689

112. glycerol-3-phosphate cytidylyltransferase, EC 2.7.7.39
   CTP + Glycerol 3-phosphate + proton → CDPglycerol + Diphosphate  (cytosol)
   Genes: ERR1022377.contigs.RAST.CDS.736 or ERR1022377.contigs.RAST.CDS.2941
   MetaNetX MNXR99874

113. Glycerol-3-Phosphate Dehydrogenase (NAD), EC 1.1.1.94
   Glycerol 3-phosphate + Nicotinamide adenine dinucleotide ⇌ Dihydroxyacetone phosphate + proton + Nicotinamide adenine dinucleotide - reduced  (cytosol)
   Genes: ERR1022377.contigs.RAST.CDS.3701
   MetaNetX MNXR2438

114. glycerol-3-phosphate dehydrogenase (NADP), EC 1.1.1.94
   Glycerol 3-phosphate + Nicotinamide adenine dinucleotide phosphate → Dihydroxyacetone phosphate + proton + Nicotinamide adenine dinucleotide phosphate - reduced  (cytosol)
   Genes: ERR1022377.contigs.RAST.CDS.3701
   Rhea 11099; KEGG R00844; MetaNetX MNXR99877

115. Phosphatidylserine syntase (n-C18:0), EC 2.7.8.8
   CDP-1,2-dioctadecanoylglycerol + L-serine → CMP + proton + phosphatidylserine (dioctadecanoyl, n-C18:0)  (cytosol)
   Genes: ERR1022377.contigs.RAST.CDS.3583
   MetaNetX MNXR69817

116. Phosphatidylserine decarboxylase (n-C18:0), EC 4.1.1.65
   proton + phosphatidylserine (dioctadecanoyl, n-C18:0) → Carbon dioxide + phosphatidylethanolamine (dioctadecanoyl, n-C18:0)  (cytosol)
   Genes: ERR1022377.contigs.RAST.CDS.3582
   MetaNetX MNXR69806

117. dihydroxyacetone kinase, EC 2.7.1.29
   ATP + glycerone → ADP + Dihydroxyacetone phosphate + proton  (cytosol)
   Genes: ERR1022377.contigs.RAST.CDS.3213
   MetaNetX MNXR1537

118. Glycerophosphodiester Phosphodiesterase (Glycerophosphocholine), EC 3.1.4.2, 3.1.4.46
   sn-Glycero-3-phosphocholine + Water → Choline + Glycerol 3-phosphate + proton  (cytosol)
   Genes: ERR1022377.contigs.RAST.CDS.529 or ERR1022377.contigs.RAST.CDS.1488
   Rhea 16064; KEGG R01030; MetaNetX MNXR100410

119. Lysophospholipase L1 (2-acylglycerophosphoethanolamine, n-C12:0), EC 3.1.1.5
   1-Acyl-sn-glycero-3-phosphoethanolamine (n-C12:0) + Water → laurate + sn-Glycero-3-phosphoethanolamine + proton  (cytosol)
   Genes: ERR1022377.contigs.RAST.CDS.3956 or ERR1022377.contigs.RAST.CDS.1862
   MetaNetX MNXR94194

120. Glycerophosphodiester phosphodiesterase (Glycerophosphoethanolamine), EC 3.1.4.46
   sn-Glycero-3-phosphoethanolamine + Water → Ethanolamine + Glycerol 3-phosphate + proton  (cytosol)
   Genes: ERR1022377.contigs.RAST.CDS.1488 or ERR1022377.contigs.RAST.CDS.529
   MetaNetX MNXR2803

121. Lysophospholipase L1 (2-acylglycerophosphoethanolamine, n-C14:0), EC 3.1.1.5
   1-Acyl-sn-glycero-3-phosphoethanolamine (n-C14:0) + Water → sn-Glycero-3-phosphoethanolamine + proton + tetradecanoate (n-C14:0)  (cytosol)
   Genes: ERR1022377.contigs.RAST.CDS.1862 or ERR1022377.contigs.RAST.CDS.3956
   MetaNetX MNXR3277

122. Lysophospholipase L1 (2-acylglycerophosphoethanolamine, n-C14:1), EC 3.1.1.5
   1-Acyl-sn-glycero-3-phosphoethanolamine (n-C14:1) + Water → sn-Glycero-3-phosphoethanolamine + proton + tetradecenoate (n-C14:1)  (cytosol)
   Genes: ERR1022377.contigs.RAST.CDS.3956 or ERR1022377.contigs.RAST.CDS.1862
   MetaNetX MNXR94195

123. Lysophospholipase L1 (2-acylglycerophosphoethanolamine, n-C16:0), EC 3.1.1.5
   1-Acyl-sn-glycero-3-phosphoethanolamine (n-C16:0) + Water → sn-Glycero-3-phosphoethanolamine + proton + Hexadecanoate (n-C16:0)  (cytosol)
   Genes: ERR1022377.contigs.RAST.CDS.3956 or ERR1022377.contigs.RAST.CDS.1862
   MetaNetX MNXR3279

124. Lysophospholipase L1 (2-acylglycerophosphoethanolamine, n-C16:1), EC 3.1.1.5
   1-Acyl-sn-glycero-3-phosphoethanolamine (n-C16:1) + Water → sn-Glycero-3-phosphoethanolamine + proton + Hexadecenoate (n-C16:1)  (cytosol)
   Genes: ERR1022377.contigs.RAST.CDS.3956 or ERR1022377.contigs.RAST.CDS.1862
   MetaNetX MNXR94196

125. Lysophospholipase L1 (2-acylglycerophosphoethanolamine, n-C18:0), EC 3.1.1.5
   1-Acyl-sn-glycero-3-phosphoethanolamine (n-C18:0) + Water → sn-Glycero-3-phosphoethanolamine + proton + octadecanoate (n-C18:0)  (cytosol)
   Genes: ERR1022377.contigs.RAST.CDS.3956 or ERR1022377.contigs.RAST.CDS.1862
   MetaNetX MNXR80382

126. Lysophospholipase L1 (2-acylglycerophosphoethanolamine, n-C18:1), EC 3.1.1.5
   1-Acyl-sn-glycero-3-phosphoethanolamine (n-C18:1) + Water → sn-Glycero-3-phosphoethanolamine + proton + octadecenoate (n-C18:1)  (cytosol)
   Genes: ERR1022377.contigs.RAST.CDS.3956 or ERR1022377.contigs.RAST.CDS.1862
   MetaNetX MNXR80383

127. Lysophospholipase L1 (2-acylglycerophosphoglycerol, n-C12:0), EC 3.1.1.5
   1-Acyl-sn-glycero-3-phosphoglycerol (n-C12:0) + Water → laurate + Glycerophosphoglycerol + proton  (cytosol)
   Genes: ERR1022377.contigs.RAST.CDS.3956 or ERR1022377.contigs.RAST.CDS.1862
   MetaNetX MNXR94197

128. Glycerophosphodiester phosphodiesterase (Glycerophosphoglycerol), EC 3.1.4.46
   Glycerophosphoglycerol + Water → Glycerol 3-phosphate + Glycerol + proton  (cytosol)
   Genes: ERR1022377.contigs.RAST.CDS.1488 or ERR1022377.contigs.RAST.CDS.529
   MetaNetX MNXR69183

129. Lysophospholipase L1 (2-acylglycerophosphoglycerol, n-C14:0), EC 3.1.1.5
   1-Acyl-sn-glycero-3-phosphoglycerol (n-C14:0) + Water → Glycerophosphoglycerol + proton + tetradecanoate (n-C14:0)  (cytosol)
   Genes: ERR1022377.contigs.RAST.CDS.3956 or ERR1022377.contigs.RAST.CDS.1862
   MetaNetX MNXR94198

130. Lysophospholipase L1 (2-acylglycerophosphoglycerol, n-C14:1), EC 3.1.1.5
   1-Acyl-sn-glycero-3-phosphoglycerol (n-C14:1) + Water → Glycerophosphoglycerol + proton + tetradecenoate (n-C14:1)  (cytosol)
   Genes: ERR1022377.contigs.RAST.CDS.1862 or ERR1022377.contigs.RAST.CDS.3956
   MetaNetX MNXR94199

131. Lysophospholipase L1 (2-acylglycerophosphoglycerol, n-C16:0), EC 3.1.1.5
   1-Acyl-sn-glycero-3-phosphoglycerol (n-C16:0) + Water → Glycerophosphoglycerol + proton + Hexadecanoate (n-C16:0)  (cytosol)
   Genes: ERR1022377.contigs.RAST.CDS.3956 or ERR1022377.contigs.RAST.CDS.1862
   MetaNetX MNXR94200

132. Lysophospholipase L1 (2-acylglycerophosphoglycerol, n-C16:1), EC 3.1.1.5
   1-Acyl-sn-glycero-3-phosphoglycerol (n-C16:1) + Water → Glycerophosphoglycerol + proton + Hexadecenoate (n-C16:1)  (cytosol)
   Genes: ERR1022377.contigs.RAST.CDS.3956 or ERR1022377.contigs.RAST.CDS.1862
   MetaNetX MNXR94201

133. Lysophospholipase L1 (2-acylglycerophosphoglycerol, n-C18:0), EC 3.1.1.5
   1-Acyl-sn-glycero-3-phosphoglycerol (n-C18:0) + Water → Glycerophosphoglycerol + proton + octadecanoate (n-C18:0)  (cytosol)
   Genes: ERR1022377.contigs.RAST.CDS.3956 or ERR1022377.contigs.RAST.CDS.1862
   MetaNetX MNXR94202

134. Lysophospholipase L1 (2-acylglycerophosphoglycerol, n-C18:1), EC 3.1.1.5
   1-Acyl-sn-glycero-3-phosphoglycerol (n-C18:1) + Water → Glycerophosphoglycerol + proton + octadecenoate (n-C18:1)  (cytosol)
   Genes: ERR1022377.contigs.RAST.CDS.3956 or ERR1022377.contigs.RAST.CDS.1862
   MetaNetX MNXR69346

135. Lysophospholipase L2 (2-acylglycerophosphotidate, n-C12:0), EC 3.1.1.5
   2-dodecanoyl-sn-glycerol 3-phosphate + Water → laurate + Glycerol 3-phosphate + 2 proton  (cytosol)
   Genes: ERR1022377.contigs.RAST.CDS.1862 or ERR1022377.contigs.RAST.CDS.3956
   MetaNetX MNXR69347

136. Lysophospholipase L2 (2-acylglycerophosphotidate, n-C14:0), EC 3.1.1.5
   2-tetradecanoyl-sn-glycerol 3-phosphate + Water → Glycerol 3-phosphate + 2 proton + tetradecanoate (n-C14:0)  (cytosol)
   Genes: ERR1022377.contigs.RAST.CDS.3956 or ERR1022377.contigs.RAST.CDS.1862
   MetaNetX MNXR69348

137. Lysophospholipase L2 (2-acylglycerophosphotidate, n-C14:1), EC 3.1.1.5
   2-tetradec-7-enoyl-sn-glycerol 3-phosphate + Water → Glycerol 3-phosphate + 2 proton + tetradecenoate (n-C14:1)  (cytosol)
   Genes: ERR1022377.contigs.RAST.CDS.1862 or ERR1022377.contigs.RAST.CDS.3956
   MetaNetX MNXR69349

138. Lysophospholipase L2 (2-acylglycerophosphotidate, n-C16:0), EC 3.1.1.5
   2-hexadecanoyl-sn-glycerol 3-phosphate + Water → Glycerol 3-phosphate + 2 proton + Hexadecanoate (n-C16:0)  (cytosol)
   Genes: ERR1022377.contigs.RAST.CDS.1862 or ERR1022377.contigs.RAST.CDS.3956
   MetaNetX MNXR83224

139. Lysophospholipase L2 (2-acylglycerophosphotidate, n-C16:1), EC 3.1.1.5
   2-hexadec-9-enoyl-sn-glycerol 3-phosphate + Water → Glycerol 3-phosphate + 2 proton + Hexadecenoate (n-C16:1)  (cytosol)
   Genes: ERR1022377.contigs.RAST.CDS.3956 or ERR1022377.contigs.RAST.CDS.1862
   MetaNetX MNXR80385

140. Lysophospholipase L2 (2-acylglycerophosphotidate, n-C18:0), EC 3.1.1.5
   2-octadecanoyl-sn-glycerol 3-phosphate + Water → Glycerol 3-phosphate + 2 proton + octadecanoate (n-C18:0)  (cytosol)
   Genes: ERR1022377.contigs.RAST.CDS.3956 or ERR1022377.contigs.RAST.CDS.1862
   MetaNetX MNXR83225

141. Lysophospholipase L2 (2-acylglycerophosphotidate, n-C18:1), EC 3.1.1.5
   2-octadec-11-enoyl-sn-glycerol 3-phosphate + Water → Glycerol 3-phosphate + 2 proton + octadecenoate (n-C18:1)  (cytosol)
   Genes: ERR1022377.contigs.RAST.CDS.1862 or ERR1022377.contigs.RAST.CDS.3956
   MetaNetX MNXR69352

142. Lysophospholipase L2 (2-acylglycerophosphoethanolamine, n-C12:0), EC 3.1.1.5
   2-Acyl-sn-glycero-3-phosphoethanolamine (n-C12:0) + Water → laurate + sn-Glycero-3-phosphoethanolamine + proton  (cytosol)
   Genes: ERR1022377.contigs.RAST.CDS.1862 or ERR1022377.contigs.RAST.CDS.3956
   MetaNetX MNXR94217

143. Lysophospholipase L2 (2-acylglycerophosphoethanolamine, n-C14:0), EC 3.1.1.5
   2-Acyl-sn-glycero-3-phosphoethanolamine (n-C14:0) + Water → sn-Glycero-3-phosphoethanolamine + proton + tetradecanoate (n-C14:0)  (cytosol)
   Genes: ERR1022377.contigs.RAST.CDS.1862 or ERR1022377.contigs.RAST.CDS.3956
   MetaNetX MNXR3312

144. Lysophospholipase L2 (2-acylglycerophosphoethanolamine, n-C14:1), EC 3.1.1.5
   2-Acyl-sn-glycero-3-phosphoethanolamine (n-C14:1) + Water → sn-Glycero-3-phosphoethanolamine + proton + tetradecenoate (n-C14:1)  (cytosol)
   Genes: ERR1022377.contigs.RAST.CDS.1862 or ERR1022377.contigs.RAST.CDS.3956
   MetaNetX MNXR94218

145. Lysophospholipase L2 (2-acylglycerophosphoethanolamine, n-C16:0), EC 3.1.1.5
   2-Acyl-sn-glycero-3-phosphoethanolamine (n-C16:0) + Water → sn-Glycero-3-phosphoethanolamine + proton + Hexadecanoate (n-C16:0)  (cytosol)
   Genes: ERR1022377.contigs.RAST.CDS.3956 or ERR1022377.contigs.RAST.CDS.1862
   MetaNetX MNXR69370

146. Lysophospholipase L2 (2-acylglycerophosphoethanolamine, n-C16:1), EC 3.1.1.5
   2-Acyl-sn-glycero-3-phosphoethanolamine (n-C16:1) + Water → sn-Glycero-3-phosphoethanolamine + proton + Hexadecenoate (n-C16:1)  (cytosol)
   Genes: ERR1022377.contigs.RAST.CDS.1862 or ERR1022377.contigs.RAST.CDS.3956
   MetaNetX MNXR94219

147. Lysophospholipase L2 (2-acylglycerophosphoethanolamine, n-C18:0), EC 3.1.1.5
   2-Acyl-sn-glycero-3-phosphoethanolamine (n-C18:0) + Water → sn-Glycero-3-phosphoethanolamine + proton + octadecanoate (n-C18:0)  (cytosol)
   Genes: ERR1022377.contigs.RAST.CDS.3956 or ERR1022377.contigs.RAST.CDS.1862
   MetaNetX MNXR69371

148. Lysophospholipase L2 (2-acylglycerophosphoethanolamine, n-C18:1), EC 3.1.1.5
   2-Acyl-sn-glycero-3-phosphoethanolamine (n-C18:1) + Water → sn-Glycero-3-phosphoethanolamine + proton + octadecenoate (n-C18:1)  (cytosol)
   Genes: ERR1022377.contigs.RAST.CDS.3956 or ERR1022377.contigs.RAST.CDS.1862
   MetaNetX MNXR94220

149. Lysophospholipase L2 (2-acylglycerophosphoglycerol, n-C12:0), EC 3.1.1.5
   2-Acyl-sn-glycero-3-phosphoglycerol (n-C12:0) + Water → laurate + Glycerophosphoglycerol + proton  (cytosol)
   Genes: ERR1022377.contigs.RAST.CDS.3956 or ERR1022377.contigs.RAST.CDS.1862
   MetaNetX MNXR94221

150. Lysophospholipase L2 (2-acylglycerophosphoglycerol, n-C14:0), EC 3.1.1.5
   2-Acyl-sn-glycero-3-phosphoglycerol (n-C14:0) + Water → Glycerophosphoglycerol + proton + tetradecanoate (n-C14:0)  (cytosol)
   Genes: ERR1022377.contigs.RAST.CDS.3956 or ERR1022377.contigs.RAST.CDS.1862
   MetaNetX MNXR94222

151. Lysophospholipase L2 (2-acylglycerophosphoglycerol, n-C14:1), EC 3.1.1.5
   2-Acyl-sn-glycero-3-phosphoglycerol (n-C14:1) + Water → Glycerophosphoglycerol + proton + tetradecenoate (n-C14:1)  (cytosol)
   Genes: ERR1022377.contigs.RAST.CDS.3956 or ERR1022377.contigs.RAST.CDS.1862
   MetaNetX MNXR94223

152. Lysophospholipase L2 (2-acylglycerophosphoglycerol, n-C16:0), EC 3.1.1.5
   2-Acyl-sn-glycero-3-phosphoglycerol (n-C16:0) + Water → Glycerophosphoglycerol + proton + Hexadecanoate (n-C16:0)  (cytosol)
   Genes: ERR1022377.contigs.RAST.CDS.3956 or ERR1022377.contigs.RAST.CDS.1862
   MetaNetX MNXR94224

153. Lysophospholipase L2 (2-acylglycerophosphoglycerol, n-C16:1), EC 3.1.1.5
   2-Acyl-sn-glycero-3-phosphoglycerol (n-C16:1) + Water → Glycerophosphoglycerol + proton + Hexadecenoate (n-C16:1)  (cytosol)
   Genes: ERR1022377.contigs.RAST.CDS.3956 or ERR1022377.contigs.RAST.CDS.1862
   MetaNetX MNXR94225

154. Lysophospholipase L2 (2-acylglycerophosphoglycerol, n-C18:0), EC 3.1.1.5
   2-Acyl-sn-glycero-3-phosphoglycerol (n-C18:0) + Water → Glycerophosphoglycerol + proton + octadecanoate (n-C18:0)  (cytosol)
   Genes: ERR1022377.contigs.RAST.CDS.1862 or ERR1022377.contigs.RAST.CDS.3956
   MetaNetX MNXR94226

155. Lysophospholipase L2 (2-acylglycerophosphoglycerol, n-C18:1), EC 3.1.1.5
   2-Acyl-sn-glycero-3-phosphoglycerol (n-C18:1) + Water → Glycerophosphoglycerol + proton + octadecenoate (n-C18:1)  (cytosol)
   Genes: ERR1022377.contigs.RAST.CDS.3956 or ERR1022377.contigs.RAST.CDS.1862
   MetaNetX MNXR94227